L-leucine biosynthesis in Phreatobacter cathodiphilus

Class: Amino-acid biosynthesis. Proteins placed by automatic annotation (unreviewed entries).

Sub-pathway: L-leucine from 3-methyl-2-oxobutanoate
Step 1 of 4: 2-isopropylmalate synthase (EC 2.3.3.13). Genes: leuA (C6569_14605, A0A2S0NE57)
  3-methyl-2-oxobutanoate + acetyl-CoA + H2O = (2S)-2-isopropylmalate + CoA + H(+) [RHEA:21524]
Step 2 of 4: 3-isopropylmalate dehydratase (EC 4.2.1.33). Genes: leuD (C6569_04675, A0A2S0N8D0), leuC (C6569_04680, A0A2S0N8F6), leuC (C6569_14090, A0A2S0ND65), leuD (C6569_21000, A0A2S0NHB9)
  (2R,3S)-3-isopropylmalate = (2S)-2-isopropylmalate [RHEA:32287]
Step 3 of 4: 3-isopropylmalate dehydrogenase (EC 1.1.1.85). Genes: leuB (C6569_20165, A0A2S0NGZ5)
  (2R,3S)-3-isopropylmalate + NAD(+) = 4-methyl-2-oxopentanoate + CO2 + NADH [RHEA:32271]
Step 4 of 4: branched-chain-amino-acid transaminase (EC 2.6.1.42). Genes: ilvE (C6569_07020, A0A2S0NA74)
  L-leucine + 2-oxoglutarate = 4-methyl-2-oxopentanoate + L-glutamate [RHEA:18321]
  L-isoleucine + 2-oxoglutarate = (S)-3-methyl-2-oxopentanoate + L-glutamate [RHEA:24801]
  L-valine + 2-oxoglutarate = 3-methyl-2-oxobutanoate + L-glutamate [RHEA:24813]
